Molybdopterin biosynthesis in Klebsiella pneumoniae IS43

Class: Cofactor biosynthesis. Proteins placed by automatic annotation (unreviewed entries).

Member: molybdopterin adenylyltransferase (EC 2.7.7.75). Genes: W1DK40
  molybdopterin + ATP + H(+) = adenylyl-molybdopterin + diphosphate [RHEA:31331]
Member: GTP 3',8-cyclase (EC 4.1.99.22). Genes: moaA (W1DJI3)
  GTP + AH2 + S-adenosyl-L-methionine = (8S)-3',8-cyclo-7,8-dihydroguanosine 5'-triphosphate + 5'-deoxyadenosine + L-methionine + A + H(+) [RHEA:49576]
Member: cyclic pyranopterin monophosphate synthase (EC 4.6.1.17). Genes: moaC (W1DK47)
  (8S)-3',8-cyclo-7,8-dihydroguanosine 5'-triphosphate = cyclic pyranopterin phosphate + diphosphate [RHEA:49580]
Other members. Genes: W1DLT4, W1DNT7
